Organism: Streptomyces inhibens. Proteins placed by automatic annotation (unreviewed entries).

Member. Genes: hypF (DY245_21110, A0A371Q173)
  C-terminal L-cysteinyl-[HypE protein] + carbamoyl phosphate + ATP + H2O = C-terminal S-carboxamide-L-cysteinyl-[HypE protein] + AMP + phosphate + diphosphate + H(+) [RHEA:55636]

Pathway: [NiFe] hydrogenase maturation (protein modification) in Streptomyces inhibens.
